GMP biosynthesis in Pseudonocardia benzenivorans CB1190

Class: Purine metabolism. Proteins placed by automatic annotation (unreviewed entries).

Sub-pathway: GMP from XMP (L-Gln route)
Step 1 of 1: GMP synthase (glutamine-hydrolyzing) (EC 6.3.5.2). Genes: guaA (Psed_5346, F4CV11)
  XMP + L-glutamine + ATP + H2O = GMP + L-glutamate + AMP + diphosphate + 2 H(+) [RHEA:11680]
